Nucleotide Salvage Pathway in Gordonia shandongensis DSM 45094
Subsystem of EMBL GEMs Gordonia shandongensis DSM 45094, a genome-scale metabolic model of Gordonia shandongensis DSM 45094. It holds 75 reactions and 46 genes.
The model file names no subsystems; reactions are grouped by the subsystem or pathway that their identifiers have in BiGG, VMH, KEGG or MetaCyc, so a group may be only a fragment of its pathway.

- Adenosine + H+ + H2O => Inosine + Ammonium in the cytosol. Adenosine deaminase (EC 3.5.4.4), encoded by WP_026919455.1.
- Inosine + Phosphate <=> Hypoxanthine + Alpha-D-Ribose 1-phosphate in the cytosol. Purine-nucleoside phosphorylase (Inosine) (EC 2.4.2.15), encoded by WP_026919560.1.
- Hypoxanthine + 5-Phospho-alpha-D-ribose 1-diphosphate => IMP + Diphosphate in the cytosol. Hypoxanthine phosphoribosyltransferase (Hypoxanthine) (EC 2.4.2.8), encoded by WP_026917514.1.
- Deoxyinosine + Phosphate <=> 2-Deoxy-D-ribose 1-phosphate + Hypoxanthine in the cytosol. Purine-nucleoside phosphorylase (Deoxyinosine) (EC 2.4.2.4), encoded by WP_026919560.1.
- Deoxyadenosine + Phosphate <=> 2-Deoxy-D-ribose 1-phosphate + Adenine in the cytosol. Purine-nucleoside phosphorylase (Deoxyadenosine) (EC 2.4.2.1), encoded by WP_026919560.1.
- Deoxyguanosine + Phosphate <=> 2-Deoxy-D-ribose 1-phosphate + Guanine in the cytosol. Purine-nucleoside phosphorylase (Deoxyguanosine) (EC 2.4.2.4), encoded by WP_026919560.1.
- Phosphate + Thymidine <=> 2-Deoxy-D-ribose 1-phosphate + Thymine in the cytosol. Thymidine phosphorylase (EC 2.4.2.4), encoded by WP_026919454.1.
- Guanine + H+ + H2O => Ammonium + Xanthine in the cytosol. Guanine deaminase (EC 3.5.4.3), encoded by WP_026917340.1.
- Phosphate + Xanthosine <=> Alpha-D-Ribose 1-phosphate + Xanthine in the cytosol. Purine-nucleoside phosphorylase (Xanthosine) (EC 2.4.2.1), encoded by WP_026919560.1.
- Adenosine + Phosphate <=> Adenine + Alpha-D-Ribose 1-phosphate in the cytosol. Purine-nucleoside phosphorylase (Adenosine) (EC 2.4.2.1), encoded by WP_026919560.1.
- Adenine + 5-Phospho-alpha-D-ribose 1-diphosphate => AMP + Diphosphate in the cytosol. Adenine phosphoribosyltransferase (EC 2.4.2.8), encoded by WP_035718836.1.
- Guanosine + Phosphate <=> Guanine + Alpha-D-Ribose 1-phosphate in the cytosol. Purine-nucleoside phosphorylase (Guanosine) (EC 2.4.2.15), encoded by WP_026919560.1.
- Guanine + 5-Phospho-alpha-D-ribose 1-diphosphate => GMP + Diphosphate in the cytosol. Guanine phosphoribosyltransferase (EC 2.4.2.8), no gene assigned.
- ATP + GMP <=> ADP + GDP in the cytosol. Guanylate kinase (GMP:ATP) (EC 2.7.4.8), encoded by WP_026917846.1.
- H2O + Nicotinamide adenine dinucleotide + Xanthine => H+ + Nicotinamide adenine dinucleotide - reduced + Urate in the cytosol. Xanthine dehydrogenase (EC 1.17.1.4), encoded by WP_026917585.1.
- 5-Phospho-alpha-D-ribose 1-diphosphate + Xanthine => Diphosphate + Xanthosine 5'-phosphate in the cytosol. Xanthine phosphoribosyltransferase (EC 2.4.2.8), no gene assigned.
- AMP + ATP <=> 2 ADP in the cytosol. Adenylate kinase (EC 2.7.4.3), encoded by WP_026917233.1.
- AMP + GTP <=> ADP + GDP in the cytosol. Adentylate kinase (GTP) (EC 2.7.4.4), encoded by WP_026917233.1.
- ATP => CAMP + Diphosphate in the cytosol. Adenylate cyclase (EC 4.6.1.1), encoded by WP_026917530.1 or WP_026917958.1 or WP_026918061.1 or WP_026918195.1.
- CAMP + H2O => AMP + H+ in the cytosol. 3',5'-cyclic-nucleotide phosphodiesterase (EC 3.1.4.53), encoded by WP_026918169.1.
- Adenosine + ATP => ADP + AMP + H+ in the cytosol. Adenosine kinase (EC 2.7.1.74), encoded by WP_035719493.1.
- ADPribose + H2O => AMP + 2 H+ + Alpha-D-Ribose 5-phosphate in the cytosol. ADPribose diphosphatase (EC 3.6.1.13), encoded by WP_026918033.1 or WP_026918047.1 or WP_026918099.1 or WP_026918961.1.
- 2 ATP + H+ => P1,P4-Bis(5'-adenosyl) tetraphosphate + Diphosphate in the cytosol. Ap4A synthetase (EC 2.7.7), encoded by WP_084637974.1.
- P1,P4-Bis(5'-adenosyl) tetraphosphate + H2O => 2 ADP + 2 H+ in the cytosol. Ap4A hydrolase (EC 3.6.1.41), encoded by WP_026917802.1.
- ATP + H+ + H2O => ITP + Ammonium in the cytosol. ATP amine hydrolysis (spontaneous) (EC 3.5.4.18), spontaneous (no gene).
- AMP + ITP <=> ADP + IDP in the cytosol. Adentylate kinase (ITP), encoded by WP_026917233.1.
- H2O + ITP => H+ + IDP + Phosphate in the cytosol. Nucleoside-triphosphatase (ITP) (EC 3.6.1.5), encoded by WP_026917196.1.
- H2O + ITP => H+ + IMP + Diphosphate in the cytosol. Nucleoside triphosphate pyrophosphorylase (itp) (EC 3.6.1.8), encoded by WP_026918819.1.
- Cytosine + H+ + H2O => Ammonium + Uracil in the cytosol. Cytosine deaminase (EC 3.5.4.1), encoded by WP_084638236.1.
- 5-Phospho-alpha-D-ribose 1-diphosphate + Uracil => Diphosphate + UMP in the cytosol. Uracil phosphoribosyltransferase (EC 2.4.2.9), encoded by WP_026917838.1 or WP_051198862.1.
- ATP + UMP <=> ADP + UDP in the cytosol. UMP kinase (EC 2.7.4.4), encoded by WP_026917664.1 or WP_026918040.1.
- Cytidine + H+ + H2O => Ammonium + Uridine in the cytosol. Cytidine deaminase (EC 3.5.4.5), encoded by WP_051198847.1.
- ATP + CMP <=> ADP + CDP in the cytosol. Cytidylate kinase (CMP) (EC 2.7.4.25), encoded by WP_026918040.1.
- ATP + CDP <=> ADP + CTP in the cytosol. Nucleoside-diphosphate kinase (ATP:CDP) (EC 2.7.4.6), encoded by WP_026918906.1.
- CTP + H2O => CDP + H+ + Phosphate in the cytosol. Nucleoside-triphosphatase (CTP) (EC 3.6.1.5), encoded by WP_026917196.1.
- CDP + Reduced thioredoxin => DCDP + H2O + Oxidized thioredoxin in the cytosol. Ribonucleoside-diphosphate reductase (CDP) (EC 1.17.4.1), encoded by WP_026918808.1 or (WP_026918305.1 and WP_026918306.1).
- ATP + DCMP <=> ADP + DCDP in the cytosol. Cytidylate kinase (dCMP) (EC 2.7.4.25), encoded by WP_026918040.1.
- ATP + DCDP <=> ADP + DCTP in the cytosol. Nucleoside-diphosphate kinase (ATP:dCDP) (EC 2.7.4.6), encoded by WP_026918906.1.
- DCTP + H+ + H2O => DUTP + Ammonium in the cytosol. DCTP deaminase (EC 3.5.4.13), encoded by WP_026917586.1.
- DUTP + H2O => DUMP + H+ + Diphosphate in the cytosol. DUTP diphosphatase (EC 3.6.1.23), encoded by WP_026917776.1.
- DUMP + 5,10-Methylenetetrahydrofolate => 7,8-Dihydrofolate + DTMP in the cytosol. Thymidylate synthase (EC 2.1.1.45), encoded by WP_026917715.1 or WP_026917724.1.
- ATP + DTMP <=> ADP + DTDP in the cytosol. DTMP kinase (EC 2.7.4.9), encoded by WP_026917208.1.
- ATP + DTDP <=> ADP + DTTP in the cytosol. Nucleoside-diphosphate kinase (ATP:dTDP) (EC 2.7.4.6), encoded by WP_026918906.1.
- DTTP + H2O => DTMP + H+ + Diphosphate in the cytosol. Nucleoside triphosphate pyrophosphorylase (dttp) (EC 3.6.1.19), encoded by WP_026919332.1.
- ATP + DUDP <=> ADP + DUTP in the cytosol. Nucleoside-diphosphate kinase (ATP:dUDP) (EC 2.7.4.6), encoded by WP_026918906.1.
- DCTP + H2O => DCMP + H+ + Diphosphate in the cytosol. Nucleoside triphosphate pyrophosphorylase (dctp) (EC 3.6.1.65), encoded by WP_026918236.1 or WP_026918341.1 or WP_026919240.1 or WP_026919332.1.
- CTP + H2O => CMP + H+ + Diphosphate in the cytosol. Nucleoside triphosphate pyrophosphorylase (ctp) (EC 3.6.1.8), encoded by WP_026918236.1 or WP_026918341.1 or WP_026919240.1 or WP_026919332.1.
- CTP + Flavodoxin (reduced) - obsolete => DCTP + H2O + Flavodoxin (oxidized) - obsolete in the cytosol. Ribonucleoside-triphosphate reductase (CTP) (flavodoxin), no gene assigned.
- GTP + 2 H2O => GMP + 2 H+ + 2 Phosphate in the cytosol. GTP diphosphohydrolase (EC 3.6.1.5), encoded by WP_026917821.1.
- GTP + H+ + H2O => Ammonium + XTP in the cytosol. GTP amine hydrolysis (spontaneous), spontaneous (no gene).
- H2O + XTP => H+ + Diphosphate + Xanthosine 5'-phosphate in the cytosol. Nucleoside triphosphate pyrophosphorylase (xtp) (EC 3.6.1.66), encoded by WP_026918819.1.
- GTP => 3',5'-Cyclic GMP + Diphosphate in the cytosol. Guanylate cyclase (EC 4.6.1.2), encoded by WP_026918061.1.
- 3',5'-Cyclic GMP + H2O => GMP + H+ in the cytosol. 3',5'-cyclic-nucleotide phosphodiesterase (EC 3.1.4.35), encoded by WP_026918169.1.
- ATP + GDP <=> ADP + GTP in the cytosol. Nucleoside-diphosphate kinase (ATP:GDP) (EC 2.7.4.6), encoded by WP_026918906.1.
- ATP + UDP <=> ADP + UTP in the cytosol. Nucleoside-diphosphate kinase (ATP:UDP) (EC 2.7.4.6), encoded by WP_026918906.1.
- H2O + UTP => H+ + Diphosphate + UMP in the cytosol. Nucleoside triphosphate pyrophosphorylase (utp) (EC 3.6.1.8), encoded by WP_026919332.1.
- ATP + H+ + Nicotinate D-ribonucleotide <=> Deamino-NAD+ + Diphosphate in the cytosol. Nicotinate-nucleotide adenylyltransferase (EC 2.7.7.18), encoded by WP_026919248.1.
- GTP + H2O => GDP + H+ + Phosphate in the cytosol. Nucleoside-triphosphatase (GTP) (EC 3.6.5.6), encoded by WP_026917196.1.
- GTP + H2O => GMP + H+ + Diphosphate in the cytosol. Nucleoside triphosphate pyrophosphorylase (gtp) (EC 3.6.1.8), encoded by WP_026919332.1.
- ATP + H2O => AMP + H+ + Diphosphate in the cytosol. Nucleoside triphosphate pyrophosphorylase (atp) (EC 3.6.1.8), encoded by WP_026919332.1.
- GTP + H2O => Guanosine + Inorganic triphosphate in the cytosol. Nucleoside triphosphate tripolyhydrolase, encoded by WP_026919293.1.
- ADP + Reduced thioredoxin => DADP + H2O + Oxidized thioredoxin in the cytosol. Ribonucleoside-diphosphate reductase (ADP) (EC 1.17.4.1), encoded by WP_026918808.1.
- ATP + DAMP <=> ADP + DADP in the cytosol. Deoxyadenylate kinase (EC 2.7.4.3), encoded by WP_026918100.1.
- ATP + DADP <=> ADP + DATP in the cytosol. Nucleoside-diphosphate kinase (ATP:dADP) (EC 2.7.4.6), encoded by WP_026918906.1.
- DATP + H+ + H2O => DITP + Ammonium in the cytosol. DATP amine hydrolysis (spontaneous), spontaneous (no gene).
- DITP + H2O => DIMP + H+ + Diphosphate in the cytosol. Nucleoside triphosphate pyrophosphorylase (ditp) (EC 3.6.1.66), encoded by WP_026918819.1.
- DIMP + H2O => Deoxyinosine + Phosphate in the cytosol. 5'-nucleotidase (dIMP), no gene assigned.
- DATP + H2O => DAMP + H+ + Diphosphate in the cytosol. Nucleoside triphosphate pyrophosphorylase (datp) (EC 3.6.1.19), encoded by WP_026919240.1 or WP_026919332.1.
- DAMP + H2O => Deoxyadenosine + Phosphate in the cytosol. 5'-nucleotidase (dAMP) (EC 3.1.3.89), no gene assigned.
- GDP + Reduced thioredoxin => DGDP + H2O + Oxidized thioredoxin in the cytosol. Ribonucleoside-diphosphate reductase (GDP) (EC 1.17.4.1), encoded by WP_026918808.1 or (WP_026918305.1 and WP_026918306.1).
- ATP + DGMP <=> ADP + DGDP in the cytosol. Deoxyguanylate kinase (dGMP:ATP) (EC 2.7.4.8), encoded by WP_026917846.1.
- ATP + DGDP <=> ADP + DGTP in the cytosol. Nucleoside-diphosphate kinase (ATP:dGDP) (EC 2.7.4.6), encoded by WP_026918906.1.
- DGTP + H2O => DGMP + H+ + Diphosphate in the cytosol. Nucleoside triphosphate pyrophosphorylase (dgtp) (EC 3.6.1.19), encoded by WP_026919332.1.
- DGTP + H2O => Deoxyguanosine + Inorganic triphosphate in the cytosol. Nucleoside triphosphate tripolyhydrolase (EC 3.1.5.1), encoded by WP_026919293.1.
- Reduced thioredoxin + UDP => DUDP + H2O + Oxidized thioredoxin in the cytosol. Ribonucleoside-diphosphate reductase (UDP) (EC 1.17.4.1), encoded by WP_026918808.1.

Genes: WP_026919455.1, WP_026917233.1, WP_026917530.1, WP_026917958.1, WP_026918061.1, WP_026918195.1, WP_035719493.1, WP_026918033.1, WP_026918047.1, WP_026918099.1, WP_026918961.1, WP_035718836.1, WP_026917802.1, WP_084637974.1, WP_084638236.1, WP_051198847.1, WP_026918040.1, WP_026918100.1, WP_026917586.1, WP_026917846.1, WP_026917208.1, WP_026917776.1, WP_026917821.1, WP_026917340.1, WP_026917514.1, WP_026918906.1, WP_026919248.1, WP_026917196.1, WP_026919332.1, WP_026918819.1, WP_026918236.1, WP_026918341.1, WP_026919240.1, WP_026919293.1, WP_026918169.1, WP_026919560.1, WP_026918808.1, WP_026918305.1, WP_026918306.1, WP_026919454.1, WP_026917715.1, WP_026917724.1, WP_026917664.1, WP_026917838.1, WP_051198862.1, WP_026917585.1